7-cyano-7-deazaguanine biosynthesis in Asanoa ferruginea

Class: Purine metabolism. Proteins placed by automatic annotation (unreviewed entries).

Member: 6-carboxytetrahydropterin synthase (EC 4.1.2.50). Genes: DFJ67_3705 (A0A3D9ZKH2)
  7,8-dihydroneopterin 3'-triphosphate + H2O = 6-carboxy-5,6,7,8-tetrahydropterin + triphosphate + acetaldehyde + 2 H(+) [RHEA:27966]
